Menaquinone biosynthesis in Cysteiniphilum litorale

Class: Quinol/quinone metabolism. Proteins placed by automatic annotation (unreviewed entries).

Sub-pathway: menaquinol from 1,4-dihydroxy-2-naphthoate
Step 2 of 2: demethylmenaquinone methyltransferase (EC 2.1.1.163); 2-methoxy-6-polyprenyl-1,4-benzoquinol methylase (EC 2.1.1.201). Genes: ubiE (GCM10010995_17930, A0A8J2Z536)
  a 2-demethylmenaquinol + S-adenosyl-L-methionine = a menaquinol + S-adenosyl-L-homocysteine + H(+) [RHEA:42640]
  a 2-methoxy-6-(all-trans-polyprenyl)benzene-1,4-diol + S-adenosyl-L-methionine = a 5-methoxy-2-methyl-3-(all-trans-polyprenyl)benzene-1,4-diol + S-adenosyl-L-homocysteine + H(+) [RHEA:28286]
